Organism: Pseudomonas flexibilis. Proteins placed by automatic annotation (unreviewed entries).

Member. Genes: PT85_07235 (A0A0B3BYQ4)
  apo-[aryl-carrier protein] + CoA = holo-[aryl-carrier protein] + adenosine 3',5'-bisphosphate + H(+) [RHEA:48404]
  apo-[peptidyl-carrier protein] + CoA = holo-[peptidyl-carrier protein] + adenosine 3',5'-bisphosphate + H(+) [RHEA:46228]

Pathway: enterobactin biosynthesis (siderophore biosynthesis) in Pseudomonas flexibilis.
